MapMan bin: Photosynthesis > photophosphorylation > cytochrome b6/f complex > assembly > assembly factor (DAC)
Species: Cardamine hirsuta
Database: MapMan bin assignment (PLAZA 5.0)
Identifier: 1.1.2.9.6
Parent bin: Photosynthesis > photophosphorylation > cytochrome b6/f complex > assembly

Genes assigned to this bin (1):
- CARHR093260
